MapMan bin: Protein translocation > peroxisome > importomer translocation system > receptor polyubiquitination system > component Pex10
Species: Lotus japonicus
Database: MapMan bin assignment (PLAZA 5.0)
Identifier: 23.4.1.4.2
Parent bin: Protein translocation > peroxisome > importomer translocation system > receptor polyubiquitination system

Genes assigned to this bin (1):
- Lj5g0001901
